Glycolysis in Emberiza fucata

Class: Carbohydrate degradation. Proteins placed by automatic annotation (unreviewed entries).

Sub-pathway: D-glyceraldehyde 3-phosphate and glycerone phosphate from D-glucose
Step 1 of 4: hexokinase (EC 2.7.1.1); glucokinase (EC 2.7.1.2). Genes: Hk1 (EMBFUC_R01566, A0A7K4VA62), Hk2 (EMBFUC_R00986, A0A7K4VNK4)
  D-glucose + ATP = D-glucose 6-phosphate + ADP + H(+) [RHEA:17825]
  a D-hexose + ATP = a D-hexose 6-phosphate + ADP + H(+) [RHEA:22740]
  D-fructose + ATP = D-fructose 6-phosphate + ADP + H(+) [RHEA:16125]
Step 1 of 4: hexokinase (EC 2.7.1.1); glucokinase (EC 2.7.1.2); mannokinase (EC 2.7.1.7). Genes: Hk3 (EMBFUC_R12907, A0A7K4VV77)
  D-glucose + ATP = D-glucose 6-phosphate + ADP + H(+) [RHEA:17825]
  a D-hexose + ATP = a D-hexose 6-phosphate + ADP + H(+) [RHEA:22740]
  D-fructose + ATP = D-fructose 6-phosphate + ADP + H(+) [RHEA:16125]
  D-mannose + ATP = D-mannose 6-phosphate + ADP + H(+) [RHEA:11028]
Step 2 of 4: glucose-6-phosphate isomerase (EC 5.3.1.9). Genes: Gpi (EMBFUC_R09756, A0A7K4VI23)
  alpha-D-glucose 6-phosphate = beta-D-fructose 6-phosphate [RHEA:11816]
Step 3 of 4: 6-phosphofructokinase (EC 2.7.1.11). Genes: Pfkp (EMBFUC_R09516, A0A7K4V6T5), Pfkl_1 (EMBFUC_R12265, A0A7K4VP37), Pfkl_0 (EMBFUC_R12263, A0A7K4VP45), Pfkm (EMBFUC_R08064, A0A7K4VW34)
  beta-D-fructose 6-phosphate + ATP = beta-D-fructose 1,6-bisphosphate + ADP + H(+) [RHEA:16109]
Step 4 of 4: fructose-bisphosphate aldolase (EC 4.1.2.13). Genes: Aldob (EMBFUC_R12464, A0A7K4VLW9), Aldoc (EMBFUC_R05133, A0A7K4VQI4)
  beta-D-fructose 1,6-bisphosphate = D-glyceraldehyde 3-phosphate + dihydroxyacetone phosphate [RHEA:14729]

Sub-pathway: D-glyceraldehyde 3-phosphate from glycerone phosphate
Step 1 of 1: triose-phosphate isomerase (EC 5.3.1.1); methylglyoxal synthase (EC 4.2.3.3). Genes: Tpi1 (EMBFUC_R13004, A0A7K4UYZ8)
  D-glyceraldehyde 3-phosphate = dihydroxyacetone phosphate [RHEA:18585]
  dihydroxyacetone phosphate = methylglyoxal + phosphate [RHEA:17937]

Sub-pathway: pyruvate from D-glyceraldehyde 3-phosphate
Step 1 of 5: glyceraldehyde-3-phosphate dehydrogenase (phosphorylating) (EC 1.2.1.12); glyceraldehyde-3-phosphate dehydrogenase (NAD(P)(+)) (phosphorylating) (EC 1.2.1.59). Genes: Gapdh (EMBFUC_R13022, A0A7K4UYA1)
  D-glyceraldehyde 3-phosphate + phosphate + NAD(+) = (2R)-3-phospho-glyceroyl phosphate + NADH + H(+) [RHEA:10300]
  S-nitroso-L-cysteinyl-[GAPDH] + L-cysteinyl-[protein] = L-cysteinyl-[GAPDH] + S-nitroso-L-cysteinyl-[protein] [RHEA:66684]
Step 2 of 5: phosphoglycerate kinase (EC 2.7.2.3). Genes: Pgk (EMBFUC_R02058, A0A7K4VFT0)
  (2R)-3-phosphoglycerate + ATP = (2R)-3-phospho-glyceroyl phosphate + ADP [RHEA:14801]
Step 4 of 5: phosphopyruvate hydratase (EC 4.2.1.11). Genes: Eno1 (EMBFUC_R11026, A0A7K4VNJ5)
  (2R)-2-phosphoglycerate = phosphoenolpyruvate + H2O [RHEA:10164]
Step 5 of 5: pyruvate kinase (EC 2.7.1.40). Genes: Pkm (EMBFUC_R05073, A0A7K4VJ10)
  pyruvate + ATP = phosphoenolpyruvate + ADP + H(+) [RHEA:18157]

Not placed at a step:
Other members. Genes: Eno2 (EMBFUC_R13005, A0A7K4UYP4)
